Thyroid hormone biosynthesis in Oreotrochilus melanogaster

Class: Hormone biosynthesis. Proteins placed by automatic annotation (unreviewed entries).

Member: NAD(P)H oxidase (H2O2-forming) (EC 1.6.3.1). Genes: Duox2 (OREMEL_R00261, A0A7L3NRD2)
  NADPH + O2 + H(+) = H2O2 + NADP(+) [RHEA:11260]
  NADH + O2 + H(+) = H2O2 + NAD(+) [RHEA:11264]
Member: iodide peroxidase (EC 1.11.1.8). Genes: Tpo (OREMEL_R08793, A0A7L3N3E0)
  [thyroglobulin]-L-tyrosine + iodide + H2O2 + H(+) = [thyroglobulin]-3-iodo-L-tyrosine + 2 H2O [RHEA:48956]
  [thyroglobulin]-3-iodo-L-tyrosine + iodide + H2O2 + H(+) = [thyroglobulin]-3,5-diiodo-L-tyrosine + 2 H2O [RHEA:48960]
  2 [thyroglobulin]-3,5-diiodo-L-tyrosine + H2O2 = [thyroglobulin]-L-thyroxine + [thyroglobulin]-dehydroalanine + 2 H2O [RHEA:48964]
  [thyroglobulin]-3-iodo-L-tyrosine + [thyroglobulin]-3,5-diiodo-L-tyrosine + H2O2 = [thyroglobulin]-3,3',5-triiodo-L-thyronine + [thyroglobulin]-dehydroalanine + 2 H2O [RHEA:48968]
  2 iodide + H2O2 + 2 H(+) = diiodine + 2 H2O [RHEA:23336]
